A KEGG organism pathway
Organism: Bacteroides faecium (Prokaryotes > Bacteria > Bacteroidota > Bacteroides)
Projected from a reference pathway through KEGG orthologs, so not all of it need apply to this organism.

Reaction sequence 1:
1. beta-D-Glucose 6-phosphate => D-Glucono-1,5-lactone 6-phosphate. beta-D-Glucose 6-phosphate + NADP+ <=> D-Glucono-1,5-lactone 6-phosphate + NADPH + H+ (R02736, EC 1.1.1.363, 1.1.1.49). Catalysed by glucose-6-phosphate 1-dehydrogenase: zwf (BacF7301_16665). Alternatively: beta-D-Glucose 6-phosphate + NAD+ <=> D-Glucono-1,5-lactone 6-phosphate + NADH + H+ (R10907, EC 1.1.1.363). Catalysed by glucose-6-phosphate 1-dehydrogenase: zwf.
2. D-Glucono-1,5-lactone 6-phosphate => 6-Phospho-D-gluconate. D-Glucono-1,5-lactone 6-phosphate + H2O <=> 6-Phospho-D-gluconate (R02035, EC 3.1.1.31). Catalysed by 6-phosphogluconolactonase: pgl (BacF7301_16670); 6-phosphogluconolactonase: BacF7301_11835.
3. 6-Phospho-D-gluconate => D-Ribulose 5-phosphate. 6-Phospho-D-gluconate + NADP+ <=> D-Ribulose 5-phosphate + CO2 + NADPH + H+ (R01528, EC 1.1.1.44). Catalysed by 6-phosphogluconate dehydrogenase: gnd (BacF7301_16660). Alternatively: 6-Phospho-D-gluconate + NAD+ <=> D-Ribulose 5-phosphate + CO2 + NADH + H+ (R10221, EC 1.1.1.343). Catalysed by 6-phosphogluconate dehydrogenase: gnd.
4. D-Ribulose 5-phosphate <=> D-Xylulose 5-phosphate (R01529, EC 5.1.3.1). Catalysed by ribulose-phosphate 3-epimerase: rpe (BacF7301_09580).
5. From the product of step 3: D-Ribulose 5-phosphate <=> D-Ribose 5-phosphate. D-Ribose 5-phosphate <=> D-Ribulose 5-phosphate (R01056, EC 5.3.1.6). Catalysed by ribose 5-phosphate isomerase A: rpiA (BacF7301_25055); ribose 5-phosphate isomerase B: rpiB (BacF7301_15490).
6. D-Ribose 5-phosphate + D-Xylulose 5-phosphate <=> Sedoheptulose 7-phosphate + D-Glyceraldehyde 3-phosphate. Sedoheptulose 7-phosphate + D-Glyceraldehyde 3-phosphate <=> D-Ribose 5-phosphate + D-Xylulose 5-phosphate (R01641, EC 2.2.1.1). Catalysed by transketolase: BacF7301_15495.
7. Sedoheptulose 7-phosphate + D-Glyceraldehyde 3-phosphate <=> D-Erythrose 4-phosphate + D-Fructose 6-phosphate (R08575, EC 2.2.1.2). Catalysed by transaldolase: fsa (BacF7301_23190).
8. D-Erythrose 4-phosphate + D-Xylulose 5-phosphate <=> D-Fructose 6-phosphate + D-Glyceraldehyde 3-phosphate. D-Fructose 6-phosphate + D-Glyceraldehyde 3-phosphate <=> D-Erythrose 4-phosphate + D-Xylulose 5-phosphate (R01067, EC 2.2.1.1). Catalysed by transketolase: BacF7301_15495.
9. D-Fructose 6-phosphate <=> alpha-D-Glucose 6-phosphate. alpha-D-Glucose 6-phosphate <=> D-Fructose 6-phosphate (R13199, EC 5.3.1.9). Catalysed by glucose-6-phosphate isomerase: BacF7301_25625.
10. alpha-D-Glucose 6-phosphate <=> beta-D-Glucose 6-phosphate (R02739, EC 5.3.1.9). Catalysed by glucose-6-phosphate isomerase: BacF7301_25625.

Reaction sequence 2 (genes listed for only part of it):
1. D-Ribulose 5-phosphate + Formaldehyde <=> D-arabino-Hex-3-ulose 6-phosphate. Reaction R05338. No gene is listed for this step.
2. D-arabino-Hex-3-ulose 6-phosphate <=> D-Fructose 6-phosphate. Reaction R05339. No gene is listed for this step.
3. D-Fructose 6-phosphate => D-Fructose 1,6-bisphosphate. ATP + D-Fructose 6-phosphate <=> ADP + D-Fructose 1,6-bisphosphate (R00756, EC 2.7.1.11). Catalysed by 6-phosphofructokinase 1: pfkA (BacF7301_25340); ATP-dependent phosphofructokinase / diphosphate-dependent phosphofructokinase: BacF7301_06185.
4. D-Fructose 1,6-bisphosphate <=> D-Glyceraldehyde 3-phosphate. D-Fructose 1,6-bisphosphate <=> Glycerone phosphate + D-Glyceraldehyde 3-phosphate (R01068, EC 4.1.2.13). Catalysed by fructose-bisphosphate aldolase, class II: BacF7301_23470; fructose-bisphosphate aldolase, class I: BacF7301_23195.

Further reactions:
  2-Dehydro-3-deoxy-6-phospho-D-gluconate <=> D-Glyceraldehyde 3-phosphate + Pyruvate (R05605, EC 4.1.2.14). Catalysed by 2-dehydro-3-deoxyphosphogluconate aldolase / (4S)-4-hydroxy-2-oxoglutarate aldolase: BacF7301_20800.
  D-Ribose 5-phosphate <=> 5-Phospho-alpha-D-ribose 1-diphosphate. ATP + D-Ribose 5-phosphate <=> AMP + 5-Phospho-alpha-D-ribose 1-diphosphate (R01049, EC 2.7.6.1). Catalysed by ribose-phosphate pyrophosphokinase: BacF7301_18845.
  2-Dehydro-3-deoxy-D-gluconate => 2-Dehydro-3-deoxy-6-phospho-D-gluconate. ATP + 2-Dehydro-3-deoxy-D-gluconate <=> ADP + 2-Dehydro-3-deoxy-6-phospho-D-gluconate (R01541, EC 2.7.1.45). Catalysed by 2-dehydro-3-deoxygluconokinase: BacF7301_20805.
  D-Fructose 6-phosphate <=> D-Fructose 1,6-bisphosphate. Diphosphate + D-Fructose 6-phosphate <=> Orthophosphate + D-Fructose 1,6-bisphosphate (R00764, EC 2.7.1.90). Catalysed by diphosphate-dependent phosphofructokinase: BacF7301_15220; ATP-dependent phosphofructokinase / diphosphate-dependent phosphofructokinase: BacF7301_06185.
  D-Fructose 1,6-bisphosphate => D-Fructose 6-phosphate. D-Fructose 1,6-bisphosphate + H2O <=> D-Fructose 6-phosphate + Orthophosphate (R00762, EC 3.1.3.11). Catalysed by fructose-1,6-bisphosphatase III: BacF7301_16630.
  alpha-D-Glucose 6-phosphate <=> beta-D-Fructose 6-phosphate (R02740, EC 5.3.1.9). Catalysed by glucose-6-phosphate isomerase: BacF7301_25625.
  D-Ribose <=> D-Ribose 5-phosphate. ATP + D-Ribose <=> ADP + D-Ribose 5-phosphate (R01051, EC 2.7.1.15). Catalysed by ribokinase: rbsK (BacF7301_02815), rbsK (BacF7301_02820).
  alpha-D-Ribose 1-phosphate <=> D-Ribose 5-phosphate (R01057, EC 5.4.2.2). Catalysed by phosphoglucomutase: BacF7301_22730.
  2-Deoxy-D-ribose 5-phosphate <=> D-Glyceraldehyde 3-phosphate. 2-Deoxy-D-ribose 5-phosphate <=> D-Glyceraldehyde 3-phosphate + Acetaldehyde (R01066, EC 4.1.2.4). Catalysed by deoxyribose-phosphate aldolase: deoC (BacF7301_05520).
  Deoxyribose <=> 2-Deoxy-D-ribose 5-phosphate. 2-Deoxy-D-ribose 5-phosphate + ADP <=> Deoxyribose + ATP (R02750, EC 2.7.1.15). Catalysed by ribokinase: rbsK.

Name of this pathway: Pentose phosphate pathway - Bacteroides faecium
KEGG pathway bfc00030
Class: Metabolism > Carbohydrate metabolism

The pentose phosphate pathway is a process of glucose turnover that produces NADPH as reducing equivalents and pentoses as essential parts of nucleotides. There are two different phases in the pathway. One is irreversible oxidative phase in which glucose-6P is converted to ribulose-5P by oxidative decarboxylation, and NADPH is generated. The other is reversible non-oxidative phase in which phosphorylated sugars are interconverted to generate xylulose-5P, ribulose-5P, and ribose-5P. Phosphoribosyl pyrophosphate (PRPP) formed from ribose-5P is an activated compound used in the biosynthesis of histidine and purine/pyrimidine nucleotides. This pathway map also shows the Entner-Doudoroff pathway where 6-P-gluconate is dehydrated and then cleaved into pyruvate and glyceraldehyde-3P.

Modules complete in this genome:
  Pentose phosphate pathway (Pentose phosphate cycle) (M00004)
  PRPP biosynthesis, ribose-5P => PRPP (M00005)
  Pentose phosphate pathway, oxidative phase, glucose-6P => ribulose-5P (M00006)
  Pentose phosphate pathway, non-oxidative phase, fructose-6P => ribose-5P (M00007)
  Galacturonate degradation, bacteria, galacturonate => pyruvate + glyceraldehyde-3P (M00631)
